A KEGG organism pathway
Organism: Dyadobacter fermentans (Prokaryotes > Bacteria > Bacteroidota > Dyadobacter)
Derived from the reference map by orthology, which does not show that the pathway is active here.

Genes:
  Dfer_3478: RNA binding S1 domain protein [K02945]
  Dfer_3495: ribosomal protein S2 [K02967]
  Dfer_4349: ribosomal protein S3 [K02982]
  Dfer_4369: ribosomal protein S4 [K02986]
  Dfer_4360: ribosomal protein S5 [K02988]
  Dfer_2009: ribosomal protein S6 [K02990]
  Dfer_4340: ribosomal protein S7 [K02992]
  Dfer_4357: ribosomal protein S8 [K02994]
  Dfer_3496: ribosomal protein S9 [K02996]
  Dfer_4342: ribosomal protein S10 [K02946]
  Dfer_4368: ribosomal protein S11 [K02948]
  Dfer_4339: ribosomal protein S12 [K02950]
  Dfer_4367: ribosomal protein S13 [K02952]
  Dfer_4356: ribosomal protein S14 [K02954]
  Dfer_1058: ribosomal protein S15 [K02956]
  Dfer_2582: ribosomal protein S16 [K02959]
  Dfer_4352: ribosomal protein S17 [K02961]
  Dfer_2008: ribosomal protein S18 [K02963]
  Dfer_4347: ribosomal protein S19 [K02965]
  Dfer_0225: ribosomal protein S20 [K02968]
  Dfer_3927: ribosomal protein S21 [K02970]
  Dfer_3452: ribosomal protein L1 [K02863]
  Dfer_4346: ribosomal protein L2 [K02886]
  Dfer_4343: ribosomal protein L3 [K02906]
  Dfer_4344: ribosomal protein L4/L1e [K02926]
  Dfer_4355: ribosomal protein L5 [K02931]
  Dfer_4358: ribosomal protein L6 [K02933]
  Dfer_3450: ribosomal protein L7/L12 [K02935]
  Dfer_2007: ribosomal protein L9 [K02939]
  Dfer_3451: ribosomal protein L10 [K02864]
  Dfer_3453: ribosomal protein L11 [K02867]
  Dfer_3497: ribosomal protein L13 [K02871]
  Dfer_4353: ribosomal protein L14 [K02874]
  Dfer_4362: ribosomal protein L15 [K02876]
  Dfer_4350: ribosomal protein L16 [K02878]
  Dfer_4371: ribosomal protein L17 [K02879]
  Dfer_4359: ribosomal protein L18 [K02881]
  Dfer_5090: ribosomal protein L19 [K02884]
  Dfer_1224: ribosomal protein L20 [K02887]
  Dfer_4884: ribosomal protein L21 [K02888]
  Dfer_4348: ribosomal protein L22 [K02890]
  Dfer_4345: Ribosomal protein L25/L23 [K02892]
  Dfer_4354: ribosomal protein L24 [K02895]
  Dfer_0420: ribosomal 5S rRNA E-loop binding protein Ctc/L25/TL5 [K02897]
  Dfer_4883: ribosomal protein L27 [K02899]
  Dfer_3567: ribosomal protein L28 [K02902]
  Dfer_4351: ribosomal protein L29 [K02904]
  Dfer_4361: ribosomal protein L30 [K02907]
  Dfer_3270: ribosomal protein L31 [K02909]
  Dfer_4153: ribosomal protein L32 [K02911]
  Dfer_3609: ribosomal protein L33 [K02913]
  Dfer_3852: ribosomal protein L34 [K02914]
  Dfer_1223: ribosomal protein L35 [K02916]
  Dfer_4366: ribosomal protein L36 [K02919]
  Dfer_R0022: 16S ribosomal RNA [K01977]
  Dfer_R0034: 16S ribosomal RNA [K01977]
  Dfer_R0025: 16S ribosomal RNA [K01977]
  Dfer_R0013: 16S ribosomal RNA [K01977]
  Dfer_R0028: 23S ribosomal RNA [K01980]
  Dfer_R0012: 23S ribosomal RNA [K01980]
  Dfer_R0023: 23S ribosomal RNA [K01980]
  Dfer_R0035: 23S ribosomal RNA [K01980]
  Dfer_R0011: 5S ribosomal RNA [K01985]
  Dfer_R0036: 5S ribosomal RNA [K01985]
  Dfer_R0024: 5S ribosomal RNA [K01985]
  Dfer_R0029: 5S ribosomal RNA [K01985]

Name of this pathway: Ribosome - Dyadobacter fermentans
KEGG pathway dfe03010
Class: Genetic Information Processing > Translation
